Trehalose biosynthesis in Renibacterium salmoninarum ATCC 33209

Class: Glycan biosynthesis. Proteins placed by automatic annotation (unreviewed entries).

Member: alpha,alpha-trehalose-phosphate synthase (UDP-forming) (EC 2.4.1.15). Genes: RSal33209_0446 (A9WM16)
  D-glucose 6-phosphate + UDP-alpha-D-glucose = alpha,alpha-trehalose 6-phosphate + UDP + H(+) [RHEA:18889]
Member: trehalose-phosphatase (EC 3.1.3.12). Genes: RSal33209_0445 (A9WM15)
  alpha,alpha-trehalose 6-phosphate + H2O = alpha,alpha-trehalose + phosphate [RHEA:23420]
